Organism: Phyllostachys edulis
Source: MapMan bin assignment (PLAZA 5.0)

Genes assigned to this bin (14):
PH02Gene01092 PH02Gene04299 PH02Gene04871 PH02Gene05251 PH02Gene07328 PH02Gene09148 PH02Gene09181 PH02Gene13353 PH02Gene13619 PH02Gene16793 PH02Gene22834 PH02Gene31995 PH02Gene34130 PH02Gene40066

MapMan bin: Cellular respiration > glycolysis > cytosolic glycolysis > phosphofructokinase activities > pyrophosphate-dependent phosphofructokinase
Identifier: 2.1.1.1.2
Parent bin: Cellular respiration > glycolysis > cytosolic glycolysis > phosphofructokinase activities
